Siroheme biosynthesis in Polynucleobacter wuianus

Class: Porphyrin-containing compound metabolism. Proteins placed by automatic annotation (unreviewed entries).

Other members. Genes: A8O14_08575 (A0A191UGJ3), A8O14_01675 (A0A191UIE9)
